Iron-sulfur cluster biosynthesis in Taphrina deformans PYCC 5710

Class: Cofactor biosynthesis. Proteins placed by automatic annotation (unreviewed entries).

Other members. Genes: TAPDE_000387 (R4XBQ2)
